Alternate Carbon Metabolism in Pediococcus ethanolidurans DSM 22301
Subsystem of EMBL GEMs Pediococcus ethanolidurans DSM 22301, a genome-scale metabolic model of Pediococcus ethanolidurans DSM 22301. It holds 57 reactions and 40 genes.
The model file names no subsystems; reactions are grouped by the subsystem or pathway that their identifiers have in BiGG, VMH, KEGG or MetaCyc, so a group may be only a fragment of its pathway.

1. S-Propane-1,2-diol facilitated transport (12PPDt)
   (S)-Propane-1,2-diol [extracellular space] <=> (S)-Propane-1,2-diol [cytosol]

2. 5-dehydro-D-gluconate reductase (5DGLCNR), EC 1.1.1.69
   5-Dehydro-D-gluconate + H+ + NADPH <=> D-Gluconate + NADP+  (cytosol)
   Genes: WP_057806842.1

3. Gluconokinase (GNK), EC 2.7.1.12
   ATP + D-Gluconate => 6-Phospho-D-gluconate + ADP + H+  (cytosol)
   Genes: WP_057806534.1

4. Arabinose-5-phosphate isomerase (A5PISO), EC 5.3.1.13
   D-Ribulose 5-phosphate <=> D-Arabinose 5-phosphate  (cytosol)

5. Arbutin 6-phosphate glucohydrolase (AB6PGH), EC 3.2.1.86
   Arbutin 6-phosphate + H2O => D-Glucose 6-phosphate + Hydroquinone  (cytosol)
   Genes: WP_057805417.1

6. Phosphoglucomutase (PGMT), EC 5.4.2.5
   D-Glucose 1-phosphate <=> D-Glucose 6-phosphate  (cytosol)
   Genes: WP_057805156.1 or WP_057806694.1

7. Alpha,alpha-trehalose-phosphate synthase (UDP-forming) (TRE6PS), EC 2.4.1.15
   D-Glucose 6-phosphate + UDPglucose => H+ + Alpha,alpha'-Trehalose 6-phosphate + UDP  (cytosol)

8. Trehalose-6-phosphate hydrolase (TRE6PH), EC 3.2.1.93
   H2O + Alpha,alpha'-Trehalose 6-phosphate => D-Glucose 6-phosphate + D-Glucose  (cytosol)
   Genes: WP_057805331.1 or WP_057805341.1 or WP_057807658.1

9. N-acetylmuramate 6-phosphate hydrolase (ACM6PH), EC 4.2.1.126
   N-acetylmuramate 6-phosphate + H2O => N-Acetyl-D-glucosamine 6-phosphate + D-Lactate  (cytosol)
   Genes: WP_057807476.1

10. N-acetylglucosamine-6-phosphate deacetylase (AGDC), EC 3.5.1.25
   N-Acetyl-D-glucosamine 6-phosphate + H2O => Acetate + D-Glucosamine 6-phosphate  (cytosol)
   Genes: nagA

11. Glucosamine-6-phosphate deaminase (G6PDA), EC 3.5.99.6
   D-Glucosamine 6-phosphate + H2O => D-Fructose 6-phosphate + Ammonium  (cytosol)
   Genes: WP_057804890.1 or WP_057806010.1

12. D-fructose 6-phosphate phosphatase (F6PP)
   D-Fructose 6-phosphate + H2O => D-Fructose + Phosphate  (cytosol)
   Genes: WP_057807987.1

13. Hexokinase (D-fructose:ATP) (HEX7), EC 2.7.1.4
   ATP + D-Fructose => ADP + D-Fructose 6-phosphate + H+  (cytosol)
   Genes: WP_057806519.1

14. Mannose-6-phosphate isomerase (MAN6PI), EC 5.3.1.8
   D-Mannose 6-phosphate <=> D-Fructose 6-phosphate  (cytosol)
   Genes: WP_057807249.1

15. N-acetylmannosamine 6-phosphate epimerase (AMANAPEr), EC 5.1.3.9
   N-Acetyl-D-mannosamine 6-phosphate <=> N-Acetyl-D-glucosamine 6-phosphate  (cytosol)

16. Adenosine hydrolase (ADNUC), EC 3.2.2.8
   Adenosine + H2O => Adenine + D-Ribose  (cytosol)
   Genes: WP_057804966.1

17. Ribokinase (RBK), EC 2.7.1.15
   ATP + D-Ribose => ADP + H+ + Alpha-D-Ribose 5-phosphate  (cytosol)
   Genes: WP_057807530.1

18. Ribose 5-phosphate phosphatase (R5PP)
   H2O + Alpha-D-Ribose 5-phosphate => Phosphate + D-Ribose  (cytosol)
   Genes: WP_057807987.1

19. N-acetyl-D-mannosamine kinase (AMANK), EC 2.7.1.60
   N-Acetyl-D-mannosamine + ATP => N-Acetyl-D-mannosamine 6-phosphate + ADP + H+  (cytosol)
   Genes: hprK

20. L-fucose isomerase (ARABDI), EC 5.3.1.3
   D Arabinose <=> D-Ribulose  (cytosol)
   Genes: WP_057807070.1

21. 6-phospho-beta-glucosidase (BGLA1)
   H2O + 6pgg c => D-Glucose 6-phosphate + D-Glucose  (cytosol)
   Genes: WP_057805417.1

22. Cytidine hydrolase (CYTDH), EC 3.2.2.8
   Cytidine + H2O => Cytosine + D-Ribose  (cytosol)
   Genes: WP_057804966.1 or WP_057805902.1

23. Deoxyribokinase (DRBK), EC 2.7.1.15
   ATP + Deoxyribose => 2-Deoxy-D-ribose 5-phosphate + ADP + H+  (cytosol)
   Genes: WP_057807530.1

24. Phosphopentomutase 2 (deoxyribose) (PPM2), EC 5.4.2.7
   2-Deoxy-D-ribose 1-phosphate <=> 2-Deoxy-D-ribose 5-phosphate  (cytosol)

25. Fatty acid oxidation (Butanoyl-CoA ) (FAO4)
   Butanoyl-CoA + FAD + H2O + NAD+ => Acetoacetyl-CoA + FADH2 + H+ + NADH  (cytosol)

26. Fructose-1-phosphate kinase (FRUK), EC 2.7.1.56
   ATP + D-Fructose 1-phosphate => ADP + D-Fructose 1,6-bisphosphate + H+  (cytosol)
   Genes: WP_057805118.1 or WP_057806865.1

27. Ketoinositol reductase (INOSR)
   Myo-Inositol + NADP+ <=> H+ + NADPH + 2-Inosose  (cytosol)

28. B-galactosidase (LACZ), EC 3.2.1.23
   H2O + Lactose => D-Galactose + D-Glucose  (cytosol)
   Genes: WP_057804897.1

29. Galactokinase (GALKr), EC 2.7.1.6
   ATP + D-Galactose <=> ADP + Alpha-D-Galactose 1-phosphate + H+  (cytosol)
   Genes: WP_082623470.1

30. B-galactosidase (LACZpp), EC 3.2.1.23
   H2O + Lactose => D-Galactose + D-Glucose  (periplasm)
   Genes: WP_057804897.1

31. Maltodextrin glucosidase (maltoheptaose) (MLTG5), EC 3.2.1.20
   H2O + Maltoheptaose => D-Glucose + Maltohexaose  (cytosol)
   Genes: WP_057805331.1

32. Maltodextrin glucosidase (maltohexaose) (MLTG4), EC 3.2.1.20
   H2O + Maltohexaose => D-Glucose + Maltopentaose  (cytosol)
   Genes: WP_057805331.1

33. Maltodextrin glucosidase (maltopentaose) (MLTG3), EC 3.2.1.74
   H2O + Maltopentaose => D-Glucose + Maltotetraose  (cytosol)
   Genes: WP_057805331.1

34. Maltodextrin glucosidase (maltotetraose) (MLTG2)
   H2O + Maltotetraose => D-Glucose + Maltotriose  (cytosol)
   Genes: WP_057805331.1

35. Maltodextrin glucosidase (maltotriose) (MLTG1), EC 3.2.1.20
   H2O + Maltotriose => D-Glucose + Maltose  (cytosol)
   Genes: WP_057805331.1

36. Phosphofructokinase (PFK_2), EC 2.7.1.56
   ATP + D-Tagatose 6-phosphate => ADP + H+ + D-Tagatose 1,6-biphosphate  (cytosol)
   Genes: pfkA

37. Tagatose-bisphosphate aldolase (TGBPA), EC 4.1.2.40
   D-Tagatose 1,6-biphosphate <=> Dihydroxyacetone phosphate + Glyceraldehyde 3-phosphate  (cytosol)
   Genes: WP_057805108.1

38. Glycerol-3-phosphate dehydrogenase (NADP) (G3PD2), EC 1.1.1.94
   Glycerol 3-phosphate + NADP+ <=> Dihydroxyacetone phosphate + H+ + NADPH  (cytosol)
   Genes: WP_057806737.1

39. Rhamnulose-1-phosphate aldolase (RMPA), EC 4.1.2.19
   L-Rhamnulose 1-phosphate <=> Dihydroxyacetone phosphate + L-Lactaldehyde  (cytosol)
   Genes: WP_057805277.1

40. Lactaldehyde dehydrogenase (LCADi), EC 1.2.1.22
   H2O + L-Lactaldehyde + NAD+ => 2 H+ + L-Lactate + NADH  (cytosol)

41. Phosphoglycolate phosphatase (PGLYCP), EC 3.1.3.18
   2-Phosphoglycolate + H2O => Glycolate + Phosphate  (cytosol)
   Genes: WP_057805356.1 or WP_057806452.1

42. Glycolate oxidase (GLYCTO2)
   Glycolate + Ubiquinone-8 => Glyoxylate + Ubiquinol-8  (cytosol)
   Genes: WP_057805083.1

43. Glycolate oxidase (GLYCTO3)
   Glycolate + Menaquinone 8 => Glyoxylate + Menaquinol 8  (cytosol)
   Genes: WP_057805083.1

44. Glycolate oxidase (GLYCTO4)
   2-Demethylmenaquinone 8 + Glycolate => 2-Demethylmenaquinol 8 + Glyoxylate  (cytosol)
   Genes: WP_057805083.1

45. Phosphomannomutase (PMANM), EC 5.4.2.8
   D-Mannose 1-phosphate <=> D-Mannose 6-phosphate  (cytosol)
   Genes: WP_057806731.1

46. Mannose 6-phosphate phosphatase (MN6PP)
   H2O + D-Mannose 6-phosphate => D-Mannose + Phosphate  (cytosol)
   Genes: WP_057807987.1

47. Hexokinase (D-mannose:ATP) (HEX4), EC 2.7.1.7
   ATP + D-Mannose => ADP + H+ + D-Mannose 6-phosphate  (cytosol)

48. L-rhamnose isomerase (RMI), EC 5.3.1.14
   L-Rhamnose <=> L-Rhamnulose  (cytosol)
   Genes: WP_057805276.1

49. Rhamnulokinase (RMK), EC 2.7.1.5
   ATP + L-Rhamnulose => ADP + H+ + L-Rhamnulose 1-phosphate  (cytosol)
   Genes: WP_057805274.1

50. Sucrose hydrolyzing enzyme (SUCR), EC 3.2.1.48
   H2O + Sucrose => D-Fructose + D-Glucose  (cytosol)
   Genes: WP_057805331.1

51. UDPglucose 4-epimerase (UDPG4E), EC 5.1.3.2
   UDPglucose <=> UDPgalactose  (cytosol)
   Genes: WP_057805813.1 or WP_057807704.1

52. Uridine hydrolase (URIH), EC 3.2.2.3
   H2O + Uridine => D-Ribose + Uracil  (cytosol)
   Genes: WP_057804966.1 or WP_057805902.1

53. Acetate-CoA ligase (ADP-forming) (ACCOAL), EC 6.2.1.13
   ATP + CoA + Propionate (n-C3:0) => ADP + Phosphate + Propanoyl-CoA  (cytosol)

54. Phosphate acetyltransferase (PTA2), EC 2.3.1.8
   Phosphate + Propanoyl-CoA => CoA + Propanoyl phosphate  (cytosol)
   Genes: WP_057806006.1

55. Propionate kinase (PPAKr), EC 2.7.2.15
   ADP + Propanoyl phosphate <=> ATP + Propionate (n-C3:0)  (cytosol)
   Genes: WP_057805344.1 or WP_057806008.1

56. Glycerol-3-phosphatase (G3PT), EC 3.1.3.21
   Glycerol 3-phosphate + H2O => Glycerol + Phosphate  (cytosol)
   Genes: WP_057807987.1

57. Glycerol kinase (GLYK), EC 2.7.1.30
   ATP + Glycerol => ADP + Glycerol 3-phosphate + H+  (cytosol)
   Genes: WP_057806712.1

Genes: WP_057806842.1, WP_057805417.1, WP_057807476.1, WP_057804966.1, nagA, hprK, WP_057807070.1, WP_057805902.1, WP_057807530.1, WP_057807987.1, WP_057805118.1, WP_057806865.1, WP_057806737.1, WP_057804890.1, WP_057806010.1, WP_082623470.1, WP_057805083.1, WP_057806712.1, WP_057806534.1, WP_057806519.1, WP_057804897.1, WP_057807249.1, WP_057805331.1, pfkA, WP_057805356.1, WP_057806452.1, WP_057805156.1, WP_057806694.1, WP_057806731.1, WP_057805344.1, WP_057806008.1, WP_057806006.1, WP_057805276.1, WP_057805274.1, WP_057805277.1, WP_057805108.1, WP_057805341.1, WP_057807658.1, WP_057805813.1, WP_057807704.1